AGORA2 Pseudomonas aeruginosa PA7: NAD metabolism
Organism: Pseudomonas aeruginosa PA7
22 reactions and 35 genes.
Reactions are grouped by the subsystem they have in other AGORA2 strains.

- L-aspartate + H2O + O2 -> Hydrogen peroxide + Ammonium + Oxaloacetate in the cytoplasm. L-aspartate oxidase (EC 1.4.3.16), encoded by PSPA7_RS22635 or nadB [WP_012077035.1].
- L-aspartate + Fumarate -> H+ + Iminoaspartate + Succinate in the cytoplasm. L-aspartate oxidase (EC 1.4.3.16), no gene assigned.
- Dihydroxyacetone phosphate + Iminoaspartate -> 2 H2O + phosphate + quinolinate(2-) in the cytoplasm. quinolinate synthase (EC 4.1.99.-), encoded by 381754.6.4210.peg.
- 2 H+ + 5-Phospho-alpha-D-ribose 1-diphosphate + quinolinate(2-) -> CO2 + Nicotinate D-ribonucleotide + Diphosphate in the cytoplasm. Nicotinate-Nucleotide Diphosphorylase (Carboxylating) (EC 2.4.2.19), encoded by 381754.6.4909.peg.
- ATP + H+ + Nicotinate D-ribonucleotide -> Deamino-NAD+ + Diphosphate in the cytoplasm. Nicotinate-Nucleotide Adenylyltransferase (EC 2.7.7.1, 2.7.7.18), encoded by 381754.6.1049.peg or 381754.6.5363.peg.
- ATP + Deamino-NAD+ + Ammonium -> AMP + H+ + NAD+ + Diphosphate in the cytoplasm. NAD synthase (nh3) (EC 6.3.1.5, 6.3.5.1), encoded by 381754.6.5366.peg.
- ATP + Deamino-NAD+ + L-glutamine + H2O -> AMP + L-glutamate + H+ + NAD+ + Diphosphate in the cytoplasm. NAD Synthase (Glutamine-Hydrolysing) (EC 6.3.5.1), encoded by WP_012074598.1.
- 5,6-Dimethylbenzimidazole + Nicotinate D-ribonucleotide -> N1-(5-Phospho-alpha-D-ribosyl)-5,6-dimethylbenzimidazole + H+ + Nicotinate in the cytoplasm. Nicotinate-nucleotide dimethylbenzimidazole phosphoribosyltransferase (EC 2.4.2.21), encoded by cobT [WP_012076591.1] or PSPA7_RS19520.
- H+ + Nicotinate + 5-Phospho-alpha-D-ribose 1-diphosphate -> Nicotinate D-ribonucleotide + Diphosphate in the cytoplasm. NAPRTase (EC 2.4.2.11), encoded by PSPA7_RS23555 or PSPA7_RS26940 or WP_003156797.1 or pncB [WP_003156305.1].
- H2O + Nicotinate D-ribonucleotide -> Nicotinate D-ribonucleoside + phosphate in the cytoplasm. Nicotinate D-Ribonucleotide Phosphohydrolase (EC 3.1.3.-, 3.1.3.5), encoded by WP_011979083.1.
- H+ + Nicotinate + alpha-D-Ribose 1-phosphate <-> Nicotinate D-ribonucleoside + phosphate in the cytoplasm. nucleotide phosphatase (EC 2.4.2.1), encoded by PSPA7_RS01910.
- H2O + NMN <-> Ammonium + Nicotinate D-ribonucleotide in the cytoplasm. Nicotinamide-D-Ribonucleotide Amidohydrolase (EC 3.5.1.42), encoded by PSPA7_RS30260 or PSPA7_RS02245 or WP_012073984.1.
- L-aspartate + O2 -> Hydrogen peroxide + H+ + Iminoaspartate in the cytoplasm. L-aspartate oxidase (EC 1.4.3.16), encoded by 381754.6.4538.peg.
- 1-methylnicotinamide + H2O + O2 -> N1-Methyl-4-Pyridone-5-Carboxamide + Hydrogen peroxide + H+ in the cytoplasm. Aldehyde:Oxygen Oxidoreductase (EC 1.2.3.1), encoded by WP_012076081.1 or WP_012077354.1 or WP_012076115.1.
- 1-methylnicotinamide + H2O + O2 -> N1-Methyl-2-Pyridone-5-Carboxamide + Hydrogen peroxide + H+ in the cytoplasm. Aldehyde:Oxygen Oxidoreductase (EC 1.2.3.1), encoded by WP_012076081.1 or WP_012077354.1 or WP_012076115.1.
- ATP + NAD+ -> ADP + H+ + NADP+ in the cytoplasm. NAD Kinase (EC 2.7.1.23), encoded by PSPA7_RS09805.
- dTTP + NAD+ -> dTDP + H+ + NADP+ in the cytoplasm. NAD kinase (dTTP) (EC 2.7.1.23), encoded by PSPA7_RS09805.
- ATP + H+ + NMN -> NAD+ + Diphosphate in the cytoplasm. nicotinamide-nucleotide adenylyltransferase (EC 2.7.7.1, 2.7.7.18), encoded by WP_012074181.1 or PSPA7_RS26930 or PSPA7_RS05235.
- ADP + H+ + NMN -> ATP + N-Ribosylnicotinamide in the cytoplasm. NMN phosphatase (EC 3.1.3.2), encoded by PSPA7_RS15865 or PSPA7_RS24805.
- phosphate + N-Ribosylnicotinamide <-> H+ + Nicotinamide + alpha-D-Ribose 1-phosphate in the cytoplasm. Purine-Nucleoside Phosphorylase (EC 2.4.2.-, 2.4.2.1), encoded by PSPA7_RS01910.
- H2O + Nicotinamide -> Nicotinate + Ammonium in the cytoplasm. nicotinamidase (EC 3.5.1.19), encoded by PSPA7_RS26935.
- NAD+ + NADPH <-> NADH + NADP+ in the cytoplasm. NAD(P) transhydrogenase (B-specific) (EC 1.6.1.1), encoded by PSPA7_RS10375 or sthA [WP_003156864.1] or PSPA7_RS01305 or PSPA7_RS01300 or PSPA7_RS01310.